Tetrahydrofolate interconversion in Clostridium scatologenes

Class: One-carbon metabolism. Proteins placed by automatic annotation (unreviewed entries).

Member: glycine hydroxymethyltransferase (EC 2.1.2.1). Genes: glyA (CSCA_2924, A0A0E3K0Y5)
  (6R)-5,10-methylene-5,6,7,8-tetrahydrofolate + glycine + H2O = (6S)-5,6,7,8-tetrahydrofolate + L-serine [RHEA:15481]
Member: methylenetetrahydrofolate reductase (NADH) (EC 1.5.1.54); methylenetetrahydrofolate reductase [NAD(P)H] (EC 1.5.1.20). Genes: CSCA_3668 (A0A0E3K2Y2), CSCA_4545 (A0A0E3K3I9)
  (6S)-5-methyl-5,6,7,8-tetrahydrofolate + NAD(+) = (6R)-5,10-methylene-5,6,7,8-tetrahydrofolate + NADH + H(+) [RHEA:19821]
Member: formate--tetrahydrofolate ligase (EC 6.3.4.3). Genes: fhs (CSCA_4541, A0A0E3GS92), fhs (CSCA_4935, A0A0E3JS36)
  (6S)-5,6,7,8-tetrahydrofolate + formate + ATP = (6R)-10-formyltetrahydrofolate + ADP + phosphate [RHEA:20221]
Member: methylenetetrahydrofolate dehydrogenase (NADP(+)) (EC 1.5.1.5); methenyltetrahydrofolate cyclohydrolase (EC 3.5.4.9). Genes: folD (CSCA_4543, A0A0E3K433)
  (6R)-5,10-methylene-5,6,7,8-tetrahydrofolate + NADP(+) = (6R)-5,10-methenyltetrahydrofolate + NADPH [RHEA:22812]
  (6R)-5,10-methenyltetrahydrofolate + H2O = (6R)-10-formyltetrahydrofolate + H(+) [RHEA:23700]
